# Phospholipase D signaling pathway - Gorilla gorilla gorilla (western lowland gorilla)
KEGG pathway ggo04072
Organism: Gorilla gorilla gorilla (western lowland gorilla) (Eukaryotes > Animals > Mammals > Primates)
Projected from a reference pathway through KEGG orthologs, so not all of it need apply to this organism.
Class: Environmental Information Processing > Signal transduction

Phospholipase D (PLD) is an essential enzyme responsible for the production of the lipid second messenger phosphatidic acid (PA), which is involved in fundamental cellular processes, including membrane trafficking, actin cytoskeleton remodeling, cell proliferation and cell survival. PLD activity can be stimulated by a large number of cell surface receptors and is elaborately regulated by intracellular factors, including protein kinase C isoforms, small GTPases of the ARF, Rho and Ras families and the phosphoinositide, phosphatidylinositol 4,5-bisphosphate (PIP2). The PLD-produced PA activates signaling proteins and acts as a node within the membrane to which signaling proteins translocate. Several signaling proteins, including Raf-1 and mTOR, directly bind PA to mediate translocation or activation, respectively.

## Interactions and regulation (reference wiring, genes placed by orthology)
- Key: -> activation, -| inhibition, => induced expression, =| repressed expression, --- binding, -+- dissociation, ..> indirect effect, -/- lost interaction, ... state change.
- EGF -> EGFR group (EGFR, PDGFRA, PDGFRB, KIT, INSR)
- EGFR group -> GRB2; SHC1 group (SHC1, SHC2, SHC3, SHC4); GAB1/GAB2; PTPN11; PIK3CA group (PIK3CA, PIK3CD, PIK3CB, PIK3R1, PIK3R2, PIK3R3)
- SHC1 group -> SOS1/SOS2
- SOS1/SOS2 -> HRAS group (HRAS, KRAS, NRAS, MRAS, RRAS, RRAS2)
- HRAS group -> RALGDS
- RALGDS -> RALA/RALB
- RALA/RALB -> PLD1/PLD2
- PLD1/PLD2 -> Phosphatidate
- Phosphatidate -> MTOR; SPHK1; RAF1; PIP5K1C group (PIP5K1C, PIP5K1B, PIP5K1A, 101149662 [PIP5K])
- RAF1 -> MAP2K1/MAP2K2 (phosphorylation)
- MAP2K1/MAP2K2 -> MAPK1/MAPK3 (phosphorylation)
- SPHK1 -> Sphingosine 1-phosphate
- PIP5K1C group -> 1-Phosphatidyl-D-myo-inositol 4,5-bisphosphate
- 1-Phosphatidyl-D-myo-inositol 4,5-bisphosphate -> PLD1/PLD2
- GRB2 -> SOS1/SOS2
- PTPN11 -> SOS1/SOS2
- GAB1/GAB2 -> SOS1/SOS2
- PIK3CA group -> Phosphatidylinositol-3,4,5-trisphosphate
- Phosphatidylinositol-3,4,5-trisphosphate -> AKT2/AKT3; ARF1/ARF6; RHOA
- AKT2/AKT3 -| TSC1/TSC2 (phosphorylation)
- TSC1/TSC2 -| RHEB
- RHEB -> MTOR
- RHOA -> PLD1/PLD2
- ARF1/ARF6 -> PLD1/PLD2
- PDGFA group (PDGFA, PDGFB, PDGFC, PDGFD) -> EGFR group
- KITLG -> EGFR group
- INS -> EGFR group
- PLCG1/PLCG2 -> D-myo-Inositol 1,4,5-trisphosphate; Diacylglycerol
- Diacylglycerol -> PRKCA
- PRKCA -> PLD1/PLD2
- F2 -> AGTR1 group (AGTR1, F2R, GRM1, GRM2, GRM3, GRM4, GRM5, GRM6, GRM7, GRM8, AVPR1A, AVPR1B, AVPR2, LPAR1, LPAR2, LPAR3, LPAR4, LPAR5, LPAR6, PTGFR, CXCR1, CXCR2)
- AGTR1 group -> PLCB2 group (PLCB2, PLCB1, PLCB3, PLCB4) (indirect effect)
- AGTR1 group -> GNA12; GNA13; GNAS/101132215 [GNAS]
- GNA12 -> PTK2B
- PTK2B -> RHOA
- PLCB2 group -> Diacylglycerol
- GNAS/101132215 [GNAS] -> ADCY1 group (ADCY1, ADCY2, ADCY3, ADCY4, ADCY5, ADCY6, ADCY7, ADCY8, ADCY9)
- ADCY1 group -> 3',5'-Cyclic AMP
- 3',5'-Cyclic AMP -> RAPGEF3/RAPGEF4
- RAPGEF3/RAPGEF4 -> RRAS/RRAS2
- RRAS/RRAS2 -> PLD1/PLD2
- GNA13 -> PIK3CG/PIK3R5/PIK3R6
- PIK3CG/PIK3R5/PIK3R6 -> Phosphatidylinositol-3,4,5-trisphosphate
- Phosphatidylinositol-3,4,5-trisphosphate -> CYTH3 group (CYTH3, CYTH4, CYTH2, CYTH1)
- CYTH3 group -> ARF1
- ARF1 -> PLD1/PLD2
- AGT -> AGTR1 group
- 109023156 [IGH] group (109023156 [IGH], 115930553 [IGH], 115930559 [IGH], 101133851 [IGH]) -> FCER1A/MS4A2/FCER1G
- FCER1A/MS4A2/FCER1G -> FYN; SYK
- FYN -> GAB2 (phosphorylation)
- GAB2 -> PIK3CA group
- SYK -> GAB2 (phosphorylation)
- Prostaglandin F2alpha -> AGTR1 group
- 1-Acyl-sn-glycerol 3-phosphate -> AGTR1 group
- L-Glutamate -> AGTR1 group
- CXCL8 -> AGTR1 group

## Genes
- EGF (101153700): pro-epidermal growth factor isoform X1 [K04357]
- PDGFA (101132059): platelet-derived growth factor subunit [K04359]
- PDGFB (101138492): platelet-derived growth factor subunit [K17386]
- PDGFC (101144807): platelet-derived growth factor [K05450]
- PDGFD (101134877): platelet-derived growth factor [K05450]
- KITLG (101125404): kit ligand isoform X1 [K05461]
- INS (101132604): insulin isoform X1 [K04526]
- EGFR (101126190): epidermal growth factor receptor isoform X1 [K04361; EC 2.7.10.1]
- PDGFRA (101124928): platelet-derived growth factor receptor alpha isoform X2 [K04363; EC 2.7.10.1]
- PDGFRB (101150577): platelet-derived growth factor receptor beta isoform X1 [K05089; EC 2.7.10.1]
- KIT (101126389): mast/stem cell growth factor receptor Kit isoform X5 [K05091; EC 2.7.10.1]
- INSR (101144696): insulin receptor isoform X1 [K04527; EC 2.7.10.1]
- GRB2 (101133976): growth factor receptor-bound protein 2 [K04364]
- GAB1 (101147447): GRB2-associated-binding protein 1 isoform X2 [K09593]
- GAB2 (101148004): GRB2-associated-binding protein 2 isoform X2 [K08091]
- SHC1 (101136424): SHC-transforming protein 1 isoform X3 [K06279]
- SHC2 (101129046): SHC-transforming protein 2 [K17447]
- SHC3 (101127418): SHC-transforming protein 3 isoform X2 [K17448]
- SHC4 (101154420): SHC-transforming protein 4 [K17449]
- PTPN11 (101133729): tyrosine-protein phosphatase non-receptor type 11 isoform X1 [K07293; EC 3.1.3.48]
- SOS1 (101130824): son of sevenless homolog 1 isoform X1 [K03099]
- SOS2 (101137539): son of sevenless homolog 2 [K03099]
- HRAS (101136425): GTPase HRas isoform X1 [K02833]
- KRAS (101144039): GTPase KRas isoform X1 [K07827]
- NRAS (101146562): GTPase NRas [K07828]
- MRAS (101146138): ras-related protein M-Ras [K07831]
- RRAS (109024246): ras-related protein R-Ras [K07829]
- RRAS2 (101147763): ras-related protein R-Ras2 isoform X3 [K07830]
- RALGDS (101144743): ral guanine nucleotide dissociation stimulator isoform X1 [K08732]
- RALA (101149508): ras-related protein Ral-A [K07834]
- RALB (101132362): ras-related protein Ral-B isoform X1 [K07835]
- PIK3CA (101143811): phosphatidylinositol 4,5-bisphosphate 3-kinase catalytic subunit alpha isoform [K00922; EC 2.7.1.153]
- PIK3CD (101146434): phosphatidylinositol 4,5-bisphosphate 3-kinase catalytic subunit delta isoform isoform X1 [K00922; EC 2.7.1.153]
- PIK3CB (101152123): phosphatidylinositol 4,5-bisphosphate 3-kinase catalytic subunit beta isoform [K00922; EC 2.7.1.153]
- PIK3R1 (101130978): phosphatidylinositol 3-kinase regulatory subunit alpha isoform X2 [K02649]
- PIK3R2 (101135298): phosphatidylinositol 3-kinase regulatory subunit beta [K02649]
- PIK3R3 (101129336): phosphatidylinositol 3-kinase regulatory subunit gamma isoform X1 [K02649]
- AKT2 (101137723): RAC-beta serine/threonine-protein kinase isoform X1 [K04456; EC 2.7.11.1]
- AKT3 (101138019): RAC-gamma serine/threonine-protein kinase [K04456; EC 2.7.11.1]
- TSC1 (101137273): hamartin isoform X2 [K07206]
- TSC2 (101137934): tuberin isoform X1 [K07207]
- RHEB (101125222): GTP-binding protein Rheb [K07208]
- MTOR (101138990): serine/threonine-protein kinase mTOR [K07203; EC 2.7.11.1]
- RHOA (101134778): transforming protein RhoA [K04513]
- ARF1 (101148612): ADP-ribosylation factor 1 [K07937]
- ARF6 (101133623): ADP-ribosylation factor 6 [K07941]
- PLCG1 (101135199): 1-phosphatidylinositol 4,5-bisphosphate phosphodiesterase gamma-1 isoform X1 [K01116; EC 3.1.4.11]
- PLCG2 (101133643): 1-phosphatidylinositol 4,5-bisphosphate phosphodiesterase gamma-2 [K05859; EC 3.1.4.11]
- 109023156: putative V-set and immunoglobulin domain-containing-like protein IGHV4OR15-8 [K06856]
- 115930553: uncharacterized protein LOC115930553 [K06856]
- 115930559: uncharacterized protein LOC115930559 [K06856]
- 101133851: putative V-set and immunoglobulin domain-containing-like protein IGHV1OR21-1 [K06856]
- FCER1A (101126100): high affinity immunoglobulin epsilon receptor subunit alpha [K08089]
- MS4A2 (101139625): high affinity immunoglobulin epsilon receptor subunit beta [K08090]
- FCER1G (101125858): high affinity immunoglobulin epsilon receptor subunit gamma [K07983]
- FYN (101143006): tyrosine-protein kinase Fyn isoform X1 [K05703; EC 2.7.10.2]
- SYK (101138129): tyrosine-protein kinase SYK isoform X1 [K05855; EC 2.7.10.2]
- PRKCA (101124828): protein kinase [K02677; EC 2.7.11.13]
- PLD1 (101135150): phospholipase D1 isoform X1 [K01115; EC 3.1.4.4]
- PLD2 (101135996): phospholipase D2 isoform X1 [K01115; EC 3.1.4.4]
- PLA2G4D (109025233): cytosolic phospholipase A2 delta [K16342; EC 3.1.1.4]
- PLA2G4C (101126764): cytosolic phospholipase A2 gamma [K16342; EC 3.1.1.4]
- PLA2G4E (101137812): cytosolic phospholipase A2 epsilon [K16342; EC 3.1.1.4]
- PLA2G4F (101138793): cytosolic phospholipase A2 zeta [K16342; EC 3.1.1.4]
- PLA2G4A (101147399): cytosolic phospholipase A2 [K16342; EC 3.1.1.4]
- AGPAT1 (101153839): 1-acyl-sn-glycerol-3-phosphate acyltransferase alpha isoform X2 [K13509; EC 2.3.1.51]
- AGPAT2 (101154487): 1-acyl-sn-glycerol-3-phosphate acyltransferase beta [K13509; EC 2.3.1.51]
- AGPAT3 (101126776): 1-acyl-sn-glycerol-3-phosphate acyltransferase gamma isoform X1 [K13523; EC 2.3.1.51, 2.3.1.-]
- AGPAT4 (101153959): 1-acyl-sn-glycerol-3-phosphate acyltransferase delta isoform X1 [K13523; EC 2.3.1.51, 2.3.1.-]
- AGPAT5 (101149873): 1-acyl-sn-glycerol-3-phosphate acyltransferase epsilon [K19007; EC 2.3.1.51]
- SPHK1 (101127850): sphingosine kinase 1 [K04718; EC 2.7.1.91]
- RAF1 (101136454): RAF proto-oncogene serine/threonine-protein kinase isoform X3 [K04366; EC 2.7.11.1]
- MAP2K1 (101132391): dual specificity mitogen-activated protein kinase kinase 1 isoform X1 [K04368; EC 2.7.12.2]
- MAP2K2 (101126885): dual specificity mitogen-activated protein kinase kinase 2 [K04369; EC 2.7.12.2]
- MAPK1 (101140164): mitogen-activated protein kinase 1 [K04371; EC 2.7.11.24]
- MAPK3 (101135988): LOW QUALITY PROTEIN: mitogen-activated protein kinase 3 [K04371; EC 2.7.11.24]
- PIP5K1C (101132548): phosphatidylinositol 4-phosphate 5-kinase type-1 gamma isoform X1 [K00889; EC 2.7.1.68]
- PIP5K1B (101150370): phosphatidylinositol 4-phosphate 5-kinase type-1 beta isoform X1 [K00889; EC 2.7.1.68]
- PIP5K1A (101132245): phosphatidylinositol 4-phosphate 5-kinase type-1 alpha isoform X1 [K00889; EC 2.7.1.68]
- 101149662: LOW QUALITY PROTEIN: putative PIP5K1A and PSMD4-like protein [K00889; EC 2.7.1.68]
- DGKE (101150329): diacylglycerol kinase epsilon [K00901; EC 2.7.1.107]
- DGKI (101126780): diacylglycerol kinase iota [K00901; EC 2.7.1.107]
- DGKG (101134440): diacylglycerol kinase gamma isoform X2 [K00901; EC 2.7.1.107]
- DGKZ (101142927): diacylglycerol kinase zeta isoform X12 [K00901; EC 2.7.1.107]
- DGKH (101129855): diacylglycerol kinase eta isoform X1 [K00901; EC 2.7.1.107]
- DGKQ (101131195): diacylglycerol kinase theta isoform X1 [K00901; EC 2.7.1.107]
- DGKA (101133115): diacylglycerol kinase alpha isoform X4 [K00901; EC 2.7.1.107]
- DGKD (101142590): diacylglycerol kinase delta isoform X3 [K00901; EC 2.7.1.107]
- DGKB (101130885): diacylglycerol kinase beta isoform X1 [K00901; EC 2.7.1.107]
- DGKK (101139329): diacylglycerol kinase kappa [K00901; EC 2.7.1.107]
- PLPP2 (101127981): phospholipid phosphatase 2 isoform X1 [K01080; EC 3.1.3.4, 3.1.3.113, 3.1.3.114, 3.1.3.115]
- PLPP1 (101146159): phospholipid phosphatase 1 isoform X2 [K01080; EC 3.1.3.4, 3.1.3.113, 3.1.3.114, 3.1.3.115]
- PLPP3 (101137498): phospholipid phosphatase 3 [K01080; EC 3.1.3.4, 3.1.3.113, 3.1.3.114, 3.1.3.115]
- F2 (101149905): prothrombin [K01313; EC 3.4.21.5]
- AGT (101141078): angiotensinogen precursor [K09821]
- CXCL8 (101130732): interleukin-8 [K10030]
- AGTR1 (101128433): type-1 angiotensin II receptor [K04166]
- F2R (101144448): proteinase-activated receptor 1 [K03914]
- GRM1 (101150458): metabotropic glutamate receptor 1 isoform X1 [K04603]
- GRM2 (101141235): metabotropic glutamate receptor 2 isoform X1 [K04605]
- GRM3 (101136022): metabotropic glutamate receptor 3 isoform X1 [K04606]
- GRM4 (101128354): metabotropic glutamate receptor 4 isoform X1 [K04607]
- GRM5 (101148125): metabotropic glutamate receptor 5 isoform X1 [K04604]
- GRM6 (101141393): metabotropic glutamate receptor 6 [K04608]
- GRM7 (101123810): metabotropic glutamate receptor 7 isoform X1 [K04609]
- GRM8 (101126075): metabotropic glutamate receptor 8 [K04610]
- AVPR1A (101134532): vasopressin V1a receptor [K04226]
- AVPR1B (101153890): vasopressin V1b receptor [K04227]
- AVPR2 (101128967): vasopressin V2 receptor [K04228]
- LPAR1 (101144872): lysophosphatidic acid receptor 1 [K04289]
- LPAR2 (101126528): lysophosphatidic acid receptor 2 [K04291]
- LPAR3 (101142058): lysophosphatidic acid receptor 3 [K04294]
- LPAR4 (101150616): lysophosphatidic acid receptor 4 [K04275]
- LPAR5 (101126364): lysophosphatidic acid receptor 5 [K08390]
- LPAR6 (101132139): lysophosphatidic acid receptor 6 isoform X1 [K04273]
- PTGFR (101153883): prostaglandin F2-alpha receptor isoform X1 [K04262]
- CXCR1 (101152473): C-X-C chemokine receptor type 1 [K04175]
- CXCR2 (101151143): C-X-C chemokine receptor type 2 [K05050]
- PLCB2 (101140350): 1-phosphatidylinositol 4,5-bisphosphate phosphodiesterase beta-2 isoform X1 [K05858; EC 3.1.4.11]
- PLCB1 (101153613): 1-phosphatidylinositol 4,5-bisphosphate phosphodiesterase beta-1 isoform X1 [K05858; EC 3.1.4.11]
- PLCB3 (101129357): 1-phosphatidylinositol 4,5-bisphosphate phosphodiesterase beta-3 [K05858; EC 3.1.4.11]
- PLCB4 (101154323): 1-phosphatidylinositol 4,5-bisphosphate phosphodiesterase beta-4 [K05858; EC 3.1.4.11]
- GNA12 (101147243): guanine nucleotide-binding protein subunit alpha-12 isoform X1 [K04346]
- PTK2B (101135800): protein-tyrosine kinase 2-beta isoform X1 [K05871; EC 2.7.10.2]
- GNA13 (101152866): guanine nucleotide-binding protein subunit alpha-13 isoform X1 [K04639]
- PIK3CG (101153738): phosphatidylinositol 4,5-bisphosphate 3-kinase catalytic subunit gamma isoform [K21289; EC 2.7.1.153]
- PIK3R5 (101128463): phosphoinositide 3-kinase regulatory subunit 5 isoform X1 [K21290]
- PIK3R6 (101128094): phosphoinositide 3-kinase regulatory subunit 6 [K21290]
- CYTH3 (101138716): cytohesin-3 [K18441]
- CYTH4 (101141906): cytohesin-4 [K18441]
- CYTH2 (101144109): cytohesin-2 isoform X2 [K18441]
- CYTH1 (101145914): cytohesin-1 isoform X2 [K18441]
- 101132215: neuroendocrine secretory protein 55 [K04632]
- GNAS (109023045): guanine nucleotide-binding protein G(s) subunit alpha isoform X10 [K04632]
- ADCY1 (101125943): adenylate cyclase type 1 [K08041; EC 4.6.1.1]
- ADCY2 (101141389): adenylate cyclase type 2 [K08042; EC 4.6.1.1]
- ADCY3 (101144031): adenylate cyclase type 3 isoform X4 [K08043; EC 4.6.1.1]
- ADCY4 (101125890): adenylate cyclase type 4 isoform X1 [K08044; EC 4.6.1.1]
- ADCY5 (101150181): adenylate cyclase type 5 isoform X2 [K08045; EC 4.6.1.1]
- ADCY6 (101139873): adenylate cyclase type 6 [K08046; EC 4.6.1.1]
- ADCY7 (101126268): adenylate cyclase type 7 isoform X1 [K08047; EC 4.6.1.1]
- ADCY8 (101142672): adenylate cyclase type 8 isoform X1 [K08048; EC 4.6.1.1]
- ADCY9 (101145410): adenylate cyclase type 9 [K08049; EC 4.6.1.1]
- RAPGEF3 (101153785): rap guanine nucleotide exchange factor 3 isoform X3 [K08014]
- RAPGEF4 (101151388): rap guanine nucleotide exchange factor 4 isoform X1 [K04351]
- DNM3 (101133474): dynamin-3 isoform X1 [K01528; EC 3.6.5.5]
- DNM1 (101130050): dynamin-1 isoform X1 [K01528; EC 3.6.5.5]
- DNM2 (101138473): dynamin-2 [K23484; EC 3.6.5.5]

## Compounds on the reference map, across all species
L-Glutamate; Calcium cation; Diacylglycerol; Phosphatidate; 3',5'-Cyclic AMP; Prostaglandin F2alpha; 1-Acyl-sn-glycerol 3-phosphate; D-myo-Inositol 1,4,5-trisphosphate; 1-Phosphatidyl-D-myo-inositol 4,5-bisphosphate; Phosphatidylinositol-3,4,5-trisphosphate; Sphingosine 1-phosphate

## Related pathways
- Glycerolipid metabolism; MAPK signaling pathway; Ras signaling pathway; Calcium signaling pathway; cAMP signaling pathway; Sphingolipid signaling pathway; Endocytosis; mTOR signaling pathway; PI3K-Akt signaling pathway; Fc epsilon RI signaling pathway
